Organism: Candidatus Sodalis pierantonii str. SOPE. Proteins placed by automatic annotation (unreviewed entries).

Sub-pathway: dUMP from dCTP (dUTP route)
Step 1 of 2: dCTP deaminase (EC 3.5.4.13). Genes: dcd (SOPEG_2726, K7STM3)
  dCTP + H2O + H(+) = dUTP + NH4(+) [RHEA:22680]
Step 2 of 2: dUTP diphosphatase (EC 3.6.1.23). Genes: dut (SOPEG_0868, W0HHQ4)
  dUTP + H2O = dUMP + diphosphate + H(+) [RHEA:10248]

Pathway: dUMP biosynthesis (pyrimidine metabolism) in Candidatus Sodalis pierantonii str. SOPE.
